Organism: Brassica oleracea var. capitata
Source: Boleracea_capitataCyc enzyme list, placed on PMN pathways by enzyme name (computationally predicted pathway/genome database)

Reaction steps:
1. feruloyl-CoA + 16-hydroxypalmitate => coenzyme A + 16-feruloyloxypalmitate (EC 2.3.1.188)
   enzyme: omega-hydroxypalmitate O-feruloyl transferase, encoded by Bol045677, Bol037414, Bol040821, Bol033754, Bol012575, Bol019365

Genes (6): Bol045677, Bol037414, Bol040821, Bol033754, Bol012575, Bol019365

The pathway described above is: esterified suberin biosynthesis

Identifier: PWY-7120
Pathway class: Metabolic Clusters; Plant Cell Structures
Linked pathways: 16-hydroxypalmitate -> suberin monomers biosynthesis
Evidence in the reference record: experimental
References: PMID 19759341, 19846769, 17259262

Summary (from the reference record of this pathway):
Suberin is a polymeric plant cell wall constituent mainly found in the epidermal tissues of underground plant parts. Suberin consists of two domains, a polyaromatic and a polyaliphatic domain. The polyaromatics are predominately located within the primary cell wall, and the polyaliphatics are located between the primary cell wall and the plasmalemma. The two domains are supposed to be cross-linked. Esterification of the different aliphatic monomers to the aromatic components and glycerol may be an important means of achieving the cross-linking that is required to form a protective hydrophobic polymeric matrix [PMID 19846769].
